Cell cycle organisation > cytokinesis > phragmoplast disassembly > NACK-PQR signalling pathway
Asparagus officinalis, MapMan bin assignment (PLAZA 5.0)

Identifier: 13.4.4.1
Parent bin: Cell cycle organisation > cytokinesis > phragmoplast disassembly
Child terms with annotated genes: Cell cycle organisation > cytokinesis > phragmoplast disassembly > NACK-PQR signalling pathway > MAPKK-kinase (NPK/ANP) (1); Cell cycle organisation > cytokinesis > phragmoplast disassembly > NACK-PQR signalling pathway > MAPK-kinase (NQK/ANQ) (2); Cell cycle organisation > cytokinesis > phragmoplast disassembly > NACK-PQR signalling pathway > MAP-kinase (NRK/MPK) (6)

Cell cycle organisation > cytokinesis > phragmoplast disassembly > NACK-PQR signalling pathway > MAPKK-kinase (NPK/ANP) (1):
evm.TU.AsparagusV1_03.3205.V1.1

Cell cycle organisation > cytokinesis > phragmoplast disassembly > NACK-PQR signalling pathway > MAPK-kinase (NQK/ANQ) (2):
- evm.TU.AsparagusV1_06.835.V1.1
- evm.TU.AsparagusV1_02.243.V1.1

Cell cycle organisation > cytokinesis > phragmoplast disassembly > NACK-PQR signalling pathway > MAP-kinase (NRK/MPK) (6):
- evm.TU.AsparagusV1_08.226.V1.1
- evm.TU.AsparagusV1_05.1835.V1.1
- evm.TU.AsparagusV1_04.2506.V1.1
- evm.TU.AsparagusV1_01.433.V1.1
- evm.TU.AsparagusV1_07.371.V1.1
- evm.TU.AsparagusV1_01.1804.V1.1
